MapMan bin: Multi-process regulation > PEB protein-dependent signalling
Species: Ananas comosus
Database: MapMan bin assignment (PLAZA 5.0)
Identifier: 27.8
Parent bin: Multi-process regulation
Child terms with annotated genes: Multi-process regulation > PEB protein-dependent signalling > regulatory protein (PEBP) (12)

Multi-process regulation > PEB protein-dependent signalling > regulatory protein (PEBP) (12):
LOC109716060, Aco006026, Aco024617, Aco016718, Aco008070, Aco003470, LOC109717729, Aco004692, Aco010683, Aco012712, Aco006778, LOC109710790
